A KEGG organism pathway
Organism: Papaver somniferum (opium poppy) (Eukaryotes > Plants > Eudicots > Poppy family)
Projected from a reference pathway through KEGG orthologs, so not all of it need apply to this organism.

Reaction sequence 1:
1) Phytyl diphosphate + Homogentisate => 2-Methyl-6-phytylquinol. Phytyl diphosphate + Homogentisate <=> 2-Methyl-6-phytylquinol + Diphosphate + CO2 (R07500, EC 2.5.1.115). Catalysed by homogentisate phytyltransferase / homogentisate geranylgeranyltransferase: 113299270, 113355629, 113358337.
2) 2-Methyl-6-phytylquinol => 2,3-Dimethyl-5-phytylquinol. 2-Methyl-6-phytylquinol + S-Adenosyl-L-methionine <=> 2,3-Dimethyl-5-phytylquinol + S-Adenosyl-L-homocysteine (R07501, EC 2.1.1.295). Catalysed by MPBQ/MSBQ methyltransferase: 113318712, 113342468, 113350010, 113347188.
3) 2,3-Dimethyl-5-phytylquinol <=> gamma-Tocopherol (R07502, EC 5.5.1.24). Catalysed by tocopherol cyclase: 113348252, 113349107.
4) gamma-Tocopherol => alpha-Tocopherol. S-Adenosyl-L-methionine + gamma-Tocopherol <=> S-Adenosyl-L-homocysteine + alpha-Tocopherol (R07236, EC 2.1.1.95). Catalysed by tocopherol O-methyltransferase: 113349396, 113347964.
5) From the product of step 1: 2-Methyl-6-phytylquinol <=> delta-Tocopherol (R07503, EC 5.5.1.24). Catalysed by tocopherol cyclase: 113348252, 113349107.
6) delta-Tocopherol => beta-Tocopherol. delta-Tocopherol + S-Adenosyl-L-methionine <=> beta-Tocopherol + S-Adenosyl-L-homocysteine (R07504, EC 2.1.1.95). Catalysed by tocopherol O-methyltransferase: 113349396, 113347964.
7) From the substrate of step 1: Geranylgeranyl diphosphate + Homogentisate => 6-Geranylgeranyl-2-methylbenzene-1,4-diol. Geranylgeranyl diphosphate + Homogentisate <=> Diphosphate + 6-Geranylgeranyl-2-methylbenzene-1,4-diol + CO2 (R10708, EC 2.5.1.116). Catalysed by homogentisate phytyltransferase / homogentisate geranylgeranyltransferase: 113299270, 113355629, 113358337.
8) 6-Geranylgeranyl-2-methylbenzene-1,4-diol => 6-Geranylgeranyl-2,3-dimethylbenzene-1,4-diol. S-Adenosyl-L-methionine + 6-Geranylgeranyl-2-methylbenzene-1,4-diol <=> S-Adenosyl-L-homocysteine + 6-Geranylgeranyl-2,3-dimethylbenzene-1,4-diol (R10710, EC 2.1.1.295). Catalysed by MPBQ/MSBQ methyltransferase: 113318712, 113342468, 113350010, 113347188.
9) 6-Geranylgeranyl-2,3-dimethylbenzene-1,4-diol => gamma-Tocotrienol. gamma-Tocotrienol <=> 6-Geranylgeranyl-2,3-dimethylbenzene-1,4-diol (R10624, EC 5.5.1.24). Catalysed by tocopherol cyclase: 113348252, 113349107.
10) gamma-Tocotrienol => alpha-Tocotrienol. S-Adenosyl-L-methionine + gamma-Tocotrienol <=> S-Adenosyl-L-homocysteine + alpha-Tocotrienol (R10491, EC 2.1.1.95). Catalysed by tocopherol O-methyltransferase: 113349396, 113347964.
11) From the product of step 7: 6-Geranylgeranyl-2-methylbenzene-1,4-diol => delta-Tocotrienol. delta-Tocotrienol <=> 6-Geranylgeranyl-2-methylbenzene-1,4-diol (R10623, EC 5.5.1.24). Catalysed by tocopherol cyclase: 113348252, 113349107.
12) delta-Tocotrienol => beta-Tocotrienol. S-Adenosyl-L-methionine + delta-Tocotrienol <=> S-Adenosyl-L-homocysteine + beta-Tocotrienol (R10492, EC 2.1.1.95). Catalysed by tocopherol O-methyltransferase: 113349396, 113347964.

Reaction sequence 2 (genes listed for only part of it):
1) Chorismate <=> Isochorismate (R01717, EC 5.4.4.2). Catalysed by menaquinone-specific isochorismate synthase: 113317816, 113331460; isochorismate synthase / 2-succinyl-5-enolpyruvyl-6-hydroxy-3-cyclohexene-1-carboxylate synthase / 2-succinyl-6-hydroxy-2,4-cyclohexadiene-1-carboxylate synthase / o-succinylbenzoate synthase: 113275718, 113281895.
2) Isochorismate => 2-Succinyl-5-enolpyruvyl-6-hydroxy-3-cyclohexene-1-carboxylate. Isochorismate + 2-Oxoglutarate <=> 2-Succinyl-5-enolpyruvyl-6-hydroxy-3-cyclohexene-1-carboxylate + CO2 (R08165, EC 2.2.1.9). Catalysed by isochorismate synthase / 2-succinyl-5-enolpyruvyl-6-hydroxy-3-cyclohexene-1-carboxylate synthase / 2-succinyl-6-hydroxy-2,4-cyclohexadiene-1-carboxylate synthase / o-succinylbenzoate synthase: 113275718, 113281895.
3) 2-Succinyl-5-enolpyruvyl-6-hydroxy-3-cyclohexene-1-carboxylate => (1R,6R)-6-Hydroxy-2-succinylcyclohexa-2,4-diene-1-carboxylate. 2-Succinyl-5-enolpyruvyl-6-hydroxy-3-cyclohexene-1-carboxylate <=> (1R,6R)-6-Hydroxy-2-succinylcyclohexa-2,4-diene-1-carboxylate + Pyruvate (R08166, EC 4.2.99.20). Catalysed by isochorismate synthase / 2-succinyl-5-enolpyruvyl-6-hydroxy-3-cyclohexene-1-carboxylate synthase / 2-succinyl-6-hydroxy-2,4-cyclohexadiene-1-carboxylate synthase / o-succinylbenzoate synthase: 113275718, 113281895.
4) (1R,6R)-6-Hydroxy-2-succinylcyclohexa-2,4-diene-1-carboxylate => 2-Succinylbenzoate. 2-Succinylbenzoate + H2O <=> (1R,6R)-6-Hydroxy-2-succinylcyclohexa-2,4-diene-1-carboxylate (R04031, EC 4.2.1.113). Catalysed by isochorismate synthase / 2-succinyl-5-enolpyruvyl-6-hydroxy-3-cyclohexene-1-carboxylate synthase / 2-succinyl-6-hydroxy-2,4-cyclohexadiene-1-carboxylate synthase / o-succinylbenzoate synthase: 113275718, 113281895.
5) 2-Succinylbenzoate => 2-Succinylbenzoyl-CoA. ATP + 2-Succinylbenzoate + CoA <=> AMP + Diphosphate + 2-Succinylbenzoyl-CoA (R04030, EC 6.2.1.26). Catalysed by o-succinylbenzoate---CoA ligase: 113312453, 113276283.
6) 2-Succinylbenzoyl-CoA <=> 1,4-Dihydroxy-2-naphthoyl-CoA. 2-Succinylbenzoyl-CoA <=> 1,4-Dihydroxy-2-naphthoyl-CoA + H2O (R07263, EC 4.1.3.36). Catalysed by naphthoate synthase: 113311179, 113294836, 113336749, 113339487, 113339488, 113339490, 113324423, 113311995, 113312695, 113361944, 113357305.
7) 1,4-Dihydroxy-2-naphthoyl-CoA => 1,4-Dihydroxy-2-naphthoate. 1,4-Dihydroxy-2-naphthoyl-CoA + H2O <=> 1,4-Dihydroxy-2-naphthoate + CoA (R07262, EC 3.1.2.28). Catalysed by 1,4-dihydroxy-2-naphthoyl-CoA hydrolase: 113334874, 113358030.
8) 1,4-Dihydroxy-2-naphthoate => 2-Carboxy-1,4-naphthoquinone. Reaction R12254. No gene is listed for this step.
9) 2-Carboxy-1,4-naphthoquinone + Phytyl diphosphate => 2-Phytyl-1,4-naphthoquinone. Phytyl diphosphate + 2-Carboxy-1,4-naphthoquinone <=> 2-Phytyl-1,4-naphthoquinone + Diphosphate + CO2 (R12255, EC 2.5.1.130). Catalysed by 2-carboxy-1,4-naphthoquinone phytyltransferase: 113332100, 113347325.
10) 2-Phytyl-1,4-naphthoquinone => Demethylphylloquinol. 2-Phytyl-1,4-naphthoquinone + NADPH + H+ <=> Demethylphylloquinol + NADP+ (R11061, EC 1.6.5.12). Catalysed by demethylphylloquinone reductase: 113346448, 113356398.
11) Demethylphylloquinol => Phylloquinol. Demethylphylloquinol + S-Adenosyl-L-methionine <=> Phylloquinol + S-Adenosyl-L-homocysteine (R04994, EC 2.1.1.329). Catalysed by demethylphylloquinol methyltransferase: 113279492, 113274264.

Reaction sequence 3:
1) Homogentisate + all-trans-Nonaprenyl diphosphate => 2-Methyl-6-solanyl-1,4-benzoquinol. Homogentisate + all-trans-Nonaprenyl diphosphate <=> 2-Methyl-6-solanyl-1,4-benzoquinol + Diphosphate + CO2 (R08782, EC 2.5.1.117). Catalysed by homogentisate solanesyltransferase: 113309639.
2) 2-Methyl-6-solanyl-1,4-benzoquinol => Plastoquinol-9. S-Adenosyl-L-methionine + 2-Methyl-6-solanyl-1,4-benzoquinol <=> S-Adenosyl-L-homocysteine + Plastoquinol-9 (R10709, EC 2.1.1.295). Catalysed by MPBQ/MSBQ methyltransferase: 113318712, 113342468, 113350010, 113347188.

Reaction sequence 4 (genes listed for only part of it):
1) 4-Hydroxybenzoate + all-trans-Polyprenyl diphosphate => 4-Hydroxy-3-polyprenylbenzoate. all-trans-Polyprenyl diphosphate + 4-Hydroxybenzoate <=> 4-Hydroxy-3-polyprenylbenzoate + Diphosphate (R05000, EC 2.5.1.39). Catalysed by 4-hydroxybenzoate polyprenyltransferase: 113321198, 113359601.
2) 4-Hydroxy-3-polyprenylbenzoate => 3,4-Dihydroxy-5-polyprenylbenzoate. 4-Hydroxy-3-polyprenylbenzoate + 2 Reduced [2Fe-2S] ferredoxin + Oxygen + 2 H+ <=> 3,4-Dihydroxy-5-polyprenylbenzoate + 2 Oxidized [2Fe-2S] ferredoxin + H2O (R08770, EC 1.14.15.45). Catalysed by 4-hydroxy-3-polyprenylbenzoate 5-hydroxylase / 2-methoxy-6-polyprenylphenol 4-hydroxylase: 113283055, 113296811.
3) 3,4-Dihydroxy-5-polyprenylbenzoate => 3-Methoxy-4-hydroxy-5-polyprenylbenzoate. 3,4-Dihydroxy-5-polyprenylbenzoate + S-Adenosyl-L-methionine <=> 3-Methoxy-4-hydroxy-5-polyprenylbenzoate + S-Adenosyl-L-homocysteine (R08771, EC 2.1.1.114). Catalysed by polyprenyldihydroxybenzoate methyltransferase / 3-demethylubiquinol 3-O-methyltransferase: 113287462, 113309652.
4) 3-Methoxy-4-hydroxy-5-polyprenylbenzoate => 2-Polyprenyl-6-methoxyphenol. 3-Methoxy-4-hydroxy-5-polyprenylbenzoate <=> 2-Polyprenyl-6-methoxyphenol + CO2 (R08772, EC 4.1.1.130). Catalysed by 4-hydroxy-3-methoxy-5-polyprenylbenzoate decarboxylase: 113276028, 113281575, 113317125.
5) 2-Polyprenyl-6-methoxyphenol => 2-Methoxy-6-all-trans-polyprenyl-1,4-benzoquinol. 2-Polyprenyl-6-methoxyphenol + 2 Reduced [2Fe-2S] ferredoxin + Oxygen + 2 H+ <=> 2-Methoxy-6-all-trans-polyprenyl-1,4-benzoquinol + 2 Oxidized [2Fe-2S] ferredoxin + H2O (R13426, EC 1.14.15.46). Catalysed by 4-hydroxy-3-polyprenylbenzoate 5-hydroxylase / 2-methoxy-6-polyprenylphenol 4-hydroxylase: 113283055, 113296811.
6) 2-Methoxy-6-all-trans-polyprenyl-1,4-benzoquinol => 5-Methoxy-2-methyl-3-(all-trans-polyprenyl)benzene-1,4-diol. S-Adenosyl-L-methionine + 2-Methoxy-6-all-trans-polyprenyl-1,4-benzoquinol <=> S-Adenosyl-L-homocysteine + 5-Methoxy-2-methyl-3-(all-trans-polyprenyl)benzene-1,4-diol (R09737, EC 2.1.1.201). Catalysed by 2-methoxy-6-polyprenyl-1,4-benzoquinol methylase: 113283031, 113287066.
7) 5-Methoxy-2-methyl-3-(all-trans-polyprenyl)benzene-1,4-diol <=> 2-Polyprenyl-3-methyl-6-methoxy-1,4-benzoquinone. Reaction R13456. No gene is listed for this step.
8) 2-Polyprenyl-3-methyl-6-methoxy-1,4-benzoquinone => 2-Polyprenyl-3-methyl-5-hydroxy-6-methoxy-1,4-benzoquinone. Reaction R13408. No gene is listed for this step.
9) 2-Polyprenyl-3-methyl-5-hydroxy-6-methoxy-1,4-benzoquinone <=> Ubiquinone. 2-Polyprenyl-3-methyl-5-hydroxy-6-methoxy-1,4-benzoquinone + S-Adenosyl-L-methionine <=> Ubiquinone + S-Adenosyl-L-homocysteine (R08781, EC 2.1.1.64). Catalysed by polyprenyldihydroxybenzoate methyltransferase / 3-demethylubiquinol 3-O-methyltransferase: 113287462, 113309652.

Further reactions:
  Phylloquinone => Phylloquinol. Phylloquinone + NADH + H+ <=> Phylloquinol + NAD+ (R03816, EC 1.6.5.2). Catalysed by NAD(P)H dehydrogenase (quinone): 113330546, 113337231, 113287793, 113305330, 113309791, 113353224, 113357075, 113357533.
  Menaquinone => Menaquinol. Menaquinone + H+ + NADH <=> Menaquinol + NAD+ (R02964, EC 1.6.5.2). Catalysed by NAD(P)H dehydrogenase (quinone): 113330546, 113337231, 113287793, 113305330, 113309791, 113353224, 113357075, 113357533.
  L-Tyrosine => 3-(4-Hydroxyphenyl)pyruvate. L-Tyrosine + 2-Oxoglutarate <=> 3-(4-Hydroxyphenyl)pyruvate + L-Glutamate (R00734, EC 2.6.1.5). Catalysed by tyrosine aminotransferase: 113318550, 113334119, 113335775, 113287557, 113341707, 113335631, 113341807, 113352867, 113353418, 113348796, 113350549, 113308110.
  3-(4-Hydroxyphenyl)pyruvate => Homogentisate. 3-(4-Hydroxyphenyl)pyruvate + Oxygen <=> Homogentisate + CO2 (R02521, EC 1.13.11.27). Catalysed by 4-hydroxyphenylpyruvate dioxygenase: 113312924, 113323802, 113335184, 113352204, 113349425, 113349428, 113359607.
  3-(4-Hydroxyphenyl)pyruvate => (R)-3-(4-Hydroxyphenyl)lactate. (R)-3-(4-Hydroxyphenyl)lactate + NAD+ <=> 3-(4-Hydroxyphenyl)pyruvate + NADH + H+ (R03337, EC 1.1.1.237). Catalysed by hydroxyphenylpyruvate reductase: 113348278, 113349087.
  4-Coumarate => p-Coumaroyl-CoA. ATP + 4-Coumarate + CoA <=> AMP + Diphosphate + p-Coumaroyl-CoA (R01616, EC 6.2.1.12). Catalysed by 4-coumarate--CoA ligase: 113320805, 113322461, 113344441, 113276897, 113339745, 113319058, 113320502, 113342567, 113298660, 113310170, 113310171, 113277777, 113337745, 113322446, 113349007, 113276544, 113310713.
  3-(4-Hydroxyphenyl)pyruvate => (R)-3-(4-Hydroxyphenyl)lactate. (R)-3-(4-Hydroxyphenyl)lactate + NADP+ <=> 3-(4-Hydroxyphenyl)pyruvate + NADPH + H+ (R03339, EC 1.1.1.237). Catalysed by hydroxyphenylpyruvate reductase: 113348278, 113349087.
  2-Hexaprenyl-3-methyl-5-hydroxy-6-methoxy-1,4-benzoquinone => Ubiquinone. 2-Hexaprenyl-3-methyl-5-hydroxy-6-methoxy-1,4-benzoquinone + S-Adenosyl-L-methionine <=> Ubiquinone-6 + S-Adenosyl-L-homocysteine (R02175, EC 2.1.1.64). Catalysed by polyprenyldihydroxybenzoate methyltransferase / 3-demethylubiquinol 3-O-methyltransferase: 113287462, 113309652.
  trans-Cinnamate => 4-Coumarate. trans-Cinnamate + [Reduced NADPH---hemoprotein reductase] + Oxygen <=> 4-Coumarate + [Oxidized NADPH---hemoprotein reductase] + H2O (R02253, EC 1.14.14.91). Catalysed by trans-cinnamate 4-monooxygenase: 113322609, 113310740.
  S-Adenosyl-L-methionine + 3-Demethylubiquinone-9 <=> S-Adenosyl-L-homocysteine + Ubiquinone-9 (R07235, EC 2.1.1.64). Catalysed by polyprenyldihydroxybenzoate methyltransferase / 3-demethylubiquinol 3-O-methyltransferase: 113287462, 113309652.
  2-Polyprenyl-6-methoxyphenol + Oxygen <=> 2-Polyprenyl-6-methoxy-1,4-benzoquinone + H2O (R08773, EC 1.14.13.-). Catalysed by 4-hydroxy-3-polyprenylbenzoate 5-hydroxylase / 2-methoxy-6-polyprenylphenol 4-hydroxylase: 113283055, 113296811.
  2-Polyprenyl-6-methoxy-1,4-benzoquinone + S-Adenosyl-L-methionine <=> 2-Polyprenyl-3-methyl-6-methoxy-1,4-benzoquinone + S-Adenosyl-L-homocysteine (R08774). Catalysed by 2-methoxy-6-polyprenyl-1,4-benzoquinol methylase: 113283031, 113287066.

Compounds on the reference map, across all species:
L-Tyrosine; 4-Hydroxybenzoate; p-Coumaroyl-CoA; Chorismate; Geranyl diphosphate; Geranylgeranyl diphosphate; Ubiquinol; trans-Cinnamate; Homogentisate; 4-Coumarate; Menaquinone; Isochorismate; 3-(4-Hydroxyphenyl)pyruvate; Phylloquinone; alpha-Tocopherol; gamma-Tocopherol; 2-Succinylbenzoate; 4-Hydroxybenzoyl-CoA; 2-Succinylbenzoyl-CoA; Phylloquinol; 1,4-Dihydroxy-2-naphthoate; (R)-3-(4-Hydroxyphenyl)lactate; 4-(beta-D-Glucosyloxy)benzoate; all-trans-Nonaprenyl diphosphate; Phytyl diphosphate; 2-Polyprenylphenol; (1R,6R)-6-Hydroxy-2-succinylcyclohexa-2,4-diene-1-carboxylate; Menaquinol; all-trans-Polyprenyl diphosphate; 4-Hydroxy-3-polyprenylbenzoate; Vitamin K1 epoxide; Spirodilactone; Geranylhydroquinone; 2-Phytyl-1,4-naphthoquinone; delta-Tocopherol; beta-Tocopherol; alpha-Tocotrienol; beta-Tocotrienol; gamma-Tocotrienol; delta-Tocotrienol; 1,4-Dihydroxy-2-naphthoyl-CoA; 2-Methyl-6-phytylquinol; 2,3-Dimethyl-5-phytylquinol; 2-Succinyl-5-enolpyruvyl-6-hydroxy-3-cyclohexene-1-carboxylate; Plastoquinol-9; Futalosine; Dehypoxanthine futalosine; Cyclic dehypoxanthine futalosine; 1,4-Dihydroxy-6-naphthoate; Shikonin; 2-Polyprenyl-6-hydroxyphenol; 2-Polyprenyl-6-methoxyphenol; 3,4-Dihydroxy-5-polyprenylbenzoate; 3-Methoxy-4-hydroxy-5-polyprenylbenzoate; 2-Methyl-6-solanyl-1,4-benzoquinol; Geranyl-hydroxybenzoate; 3''-Hydroxy-geranylhydroquinone; Deoxyshikonin; Dihydroechinofuran; Dihydroshikonofuran; Demethylmenaquinol; 2-Methoxy-6-all-trans-polyprenyl-1,4-benzoquinol; 5-Methoxy-2-methyl-3-(all-trans-polyprenyl)benzene-1,4-diol; 2,3-Epoxymenaquinone; 6-Geranylgeranyl-2-methylbenzene-1,4-diol; 6-Geranylgeranyl-2,3-dimethylbenzene-1,4-diol; 3-[(1-Carboxyvinyl)oxy]benzoate; 6-Amino-6-deoxyfutalosine; Demethylphylloquinol; 3-Demethylubiquinol; 2-Carboxy-1,4-naphthoquinone

Name of this pathway: Ubiquinone and other terpenoid-quinone biosynthesis - Papaver somniferum (opium poppy)
KEGG pathway psom00130
Class: Metabolism > Metabolism of cofactors and vitamins

Ubiquinone (UQ), also called coenzyme Q, and plastoquinone (PQ) are electron carriers in oxidative phosphorylation and photosynthesis, respectively. The quinoid nucleus of ubiquinone is derived from the shikimate pathway; 4-hydroxybenzoate is directly formed from chorismate in bacteria, while it can be formed from either chorismate or tyrosine in yeast. The following biosynthesis of terpenoid moiety involves reactions of prenylation, decarboxylation, and three hydroxylations alternating with three methylations. The order of these reactions are somewhat different between bacteria and yeast. Phylloquinone (vitamin K1), menaquinone (vitamin K2), and tocopherol (vitamin E) are fat-soluble vitamins. Phylloquinone is a compound present in all photosynthetic plants serving as a cofactor for photosystem I-mediated electron transport. Menaquinone is an obligatory component of the electron-transfer pathway in bacteria.

Modules complete in this genome:
  Tocopherol/tocotorienol biosynthesis, homogentisate + phytyl/geranylgeranyl-PP => tocopherol/tocotorienol (M00112)
  Phylloquinone biosynthesis, chorismate (+ phytyl-PP) => phylloquinol (M00932)
  Plastoquinone biosynthesis, homogentisate + solanesyl-PP => plastoquinol (M00933)

Related pathways:
  Oxidative phosphorylation; Phenylalanine, tyrosine and tryptophan biosynthesis; Terpenoid backbone biosynthesis; Phenylpropanoid biosynthesis
